Slc40a1
Organism: Mus musculus (translated from human by orthology)
Evidence: text mining, prediction, high-throughput screens or automatic expansion of pathway diagrams; not curated as such by hand
Identifier: Q9JHI9
Protein name: Ferroportin

Text-mined or predicted regulation:
- Mtf1 (Metal regulatory transcription factor 1) induces transcription of Slc40a1 [ExTRI; PMID 20688958]
- Nfe2l2 (Nuclear factor erythroid 2-related factor 2) induces transcription of Slc40a1 [ExTRI; PMID 20179090]
- Transcription factors without a cited paper, each regulates transcription of Slc40a1: Ccnt2, Cebpb, Ctcf, E2f6, Ep300, Fos, Fosl1, Fosl2, Foxa2, Hdac2, Hnf4g, Hsf1, Jun, Junb, Jund, Mafk, Max, Sp1, Spi1 [ENCODE-distal]; Cebpa, Egr1, Esr1, Ets1, Stat1, Tfap2c [PAZAR, DoRothEA confidence D]; Foxa1 [ENCODE-distal, PAZAR, DoRothEA confidence D]; Gata1 [ENCODE-proximal, HOCOMOCO, ReMap, DoRothEA confidence C]; Gata2, Tal1 [ENCODE-distal, HOCOMOCO, PAZAR, DoRothEA confidence C]; Gata3 [ARACNe-GTEx, PAZAR, DoRothEA confidence D]; Hmbox1, Nfe2l1, Zeb2, Zfp217 [ReMap, DoRothEA confidence D]; Hnf4a [ENCODE-distal, PAZAR, ReMap, DoRothEA confidence B]; Mafg [HOCOMOCO, ReMap, DoRothEA confidence C]; Prdm14 [HOCOMOCO, PAZAR, DoRothEA confidence C]